Organism: Campylorhamphus procurvoides. Proteins placed by automatic annotation (unreviewed entries).

Sub-pathway: IMP from hypoxanthine
Step 1 of 1: hypoxanthine phosphoribosyltransferase (EC 2.4.2.8). Genes: Prtfdc1 (CAMPRO_R09611, A0A851MHP8)
  IMP + diphosphate = hypoxanthine + 5-phospho-alpha-D-ribose 1-diphosphate [RHEA:17973]
Step 1 of 1: hypoxanthine phosphoribosyltransferase (EC 2.4.2.8). Genes: Hprt1_0 (CAMPRO_R03044, A0A851MHP3)
  IMP + diphosphate = hypoxanthine + 5-phospho-alpha-D-ribose 1-diphosphate [RHEA:17973]
  GMP + diphosphate = guanine + 5-phospho-alpha-D-ribose 1-diphosphate [RHEA:25424]

Not placed at a step:
Other members. Genes: Ampd3 (CAMPRO_R09573, A0A851M7W4), Ampd1 (CAMPRO_R13561, A0A851ME13)

Pathway: IMP biosynthesis via salvage pathway (purine metabolism) in Campylorhamphus procurvoides.
